A KEGG organism pathway
Organism: Bergeyella cardium (Prokaryotes > Bacteria > Bacteroidota > Bergeyella)
Projected from a reference pathway through KEGG orthologs, so not all of it need apply to this organism.

## Genes
  DBX24_03385: phosphopyruvate hydratase [K01689; EC 4.2.1.11]
  DBX24_07545: polyribonucleotide nucleotidyltransferase [K00962; EC 2.7.7.8]
  DBX24_07575: DEAD/DEAH box helicase [K11927; EC 5.6.2.7]
  rnr (DBX24_04230): ribonuclease R [K12573; EC 3.1.13.1]
  DBX24_08055: DEAD/DEAH box helicase [K05592; EC 5.6.2.7]
  recQ (DBX24_00915): DNA helicase RecQ [K03654; EC 5.6.2.4]
  DBX24_02095: RecQ family ATP-dependent DNA helicase [K03654; EC 5.6.2.4]
  DBX24_00845: transcription termination factor Rho [K03628]
  rny (DBX24_08630): ribonuclease Y [K18682; EC 3.1.-.-]
  pfkA (DBX24_00760): 6-phosphofructokinase [K00850; EC 2.7.1.11]
  dnaK (DBX24_07745): molecular chaperone DnaK [K04043]
  groL (DBX24_06105): chaperonin GroEL [K04077; EC 5.6.1.7]
  DBX24_02210: HD domain-containing protein [K00974; EC 2.7.7.72, 3.1.3.-, 3.1.4.-]

The pathway described above: RNA degradation - Bergeyella cardium
KEGG pathway bcad03018
Class: Genetic Information Processing > Folding, sorting and degradation

The correct processing, quality control and turnover of cellular RNA molecules are critical to many aspects in the expression of genetic information. In eukaryotes, two major pathways of mRNA decay exist and both pathways are initiated by poly(A) shortening of the mRNA. In the 5' to 3' pathway, this is followed by decapping which then permits the 5' to 3' exonucleolytic degradation of transcripts. In the 3' to 5' pathway, the exosome, a large multisubunit complex, plays a key role. The exosome exists in archaeal cells, too. In bacteria, endoribonuclease E, a key enzyme involved in RNA decay and processing, organizes a protein complex called degradosome. RNase E or R interacts with the phosphate-dependent exoribonuclease polynucleotide phosphorylase, DEAD-box helicases, and additional factors in the RNA-degrading complex.
